Organism: Medicago truncatula
Source: MapMan bin assignment (PLAZA 5.0)

Genes assigned to this bin (3):
- Medtr1g021080
- Medtr1g070840
- Medtr6g092780

MapMan bin: Cell cycle organisation > organellar DNA replication > single-stranded DNA (ssDNA) maintenance > ssDNA-binding protein (OSB)
Identifier: 13.5.5.2
Parent bin: Cell cycle organisation > organellar DNA replication > single-stranded DNA (ssDNA) maintenance
